A KEGG organism pathway
Organism: Oncorhynchus nerka (sockeye salmon) (Eukaryotes > Animals > Fishes > other Teleostei)
Projected from a reference pathway through KEGG orthologs, so not all of it need apply to this organism.

[Genes]
  115107904: translation initiation factor 2 subunit 1 [K03237]
  eif2s1a (115138726): translation initiation factor 2 subunit 1 [K03237]
  115145964: translation initiation factor 2 subunit 1 [K03237]
  115134968: eukaryotic translation initiation factor 2 subunit 2-like [K03238]
  115118792: translation initiation factor eIF-2B subunit alpha-like [K03239]
  eif2b5 (115114785): translation initiation factor eIF-2B subunit epsilon [K03240]
  eif2b3 (115103091): translation initiation factor eIF-2B subunit gamma [K03241]
  115104972: eukaryotic translation initiation factor 2 subunit 3 [K03242]
  115116795: translation initiation factor eIF-2B subunit beta isoform X1 [K03754]
  115129300: stress-70 protein, mitochondrial-like [K04043]
  115130488: stress-70 protein, mitochondrial [K04043]
  115110409: 60 kDa heat shock protein, mitochondrial [K04077; EC 5.6.1.7]
  115130305: 60 kDa heat shock protein, mitochondrial-like [K04077; EC 5.6.1.7]
  115107603: heat shock protein HSP 90-beta-like [K04079]
  115107965: heat shock protein HSP 90-alpha [K04079]
  115107966: heat shock protein HSP 90-alpha 1-like [K04079]
  115118567: heat shock protein HSP 90-alpha isoform X1 [K04079]
  115139654: heat shock protein HSP 90-beta [K04079]
  115104014: cyclic AMP-dependent transcription factor ATF-4 [K04374]
  115110115: cyclic AMP-dependent transcription factor ATF-4 [K04374]
  atf4a (115115684): cyclic AMP-dependent transcription factor ATF-4 [K04374]
  ddit3 (115119825): DNA damage-inducible transcript 3 [K04452]
  115135327: DNA damage-inducible transcript 3 [K04452]
  hdr (115111061): tumor necrosis factor receptor superfamily member 10B-like isoform X1 [K04722]
  115121617: tumor necrosis factor receptor superfamily member 10B-like [K04722]
  115140265: tumor necrosis factor receptor superfamily member 10B-like isoform X1 [K04722]
  115147151: tumor necrosis factor receptor superfamily member 10A-like [K04722]
  ppp1cab (115106722): serine/threonine-protein phosphatase alpha-2 isoform-like [K06269; EC 3.1.3.16]
  115107934: serine/threonine-protein phosphatase PP1-beta catalytic subunit-like [K06269; EC 3.1.3.16]
  115110748: serine/threonine-protein phosphatase alpha-2 isoform-like [K06269; EC 3.1.3.16]
  115110751: serine/threonine-protein phosphatase alpha-2 isoform-like [K06269; EC 3.1.3.16]
  115111486: serine/threonine-protein phosphatase PP1-gamma catalytic subunit [K06269; EC 3.1.3.16]
  115133623: serine/threonine-protein phosphatase PP1-beta catalytic subunit isoform X1 [K06269; EC 3.1.3.16]
  115138158: serine/threonine-protein phosphatase PP1-beta catalytic subunit-like [K06269; EC 3.1.3.16]
  115139176: serine/threonine-protein phosphatase PP1-beta catalytic subunit-like [K06269; EC 3.1.3.16]
  115139920: serine/threonine-protein phosphatase PP1-gamma catalytic subunit-like [K06269; EC 3.1.3.16]
  mtor (115132058): serine/threonine-protein kinase mTOR isoform X1 [K07203; EC 2.7.11.1]
  115104411: LOW QUALITY PROTEIN: regulatory-associated protein of mTOR-like [K07204]
  115142582: regulatory-associated protein of mTOR isoform X1 [K07204]
  115119134: glutathione-specific gamma-glutamylcyclotransferase 1-like [K07232; EC 4.3.2.7]
  chac1 (115138966): glutathione-specific gamma-glutamylcyclotransferase 1 [K07232; EC 4.3.2.7]
  115146651: glutathione-specific gamma-glutamylcyclotransferase 1-like [K07232; EC 4.3.2.7]
  mlst8 (115144209): target of rapamycin complex subunit LST8 [K08266]
  ddit4 (115119719): DNA-damage-inducible transcript 4 [K08270]
  115136308: DNA-damage-inducible transcript 4 [K08270]
  115101198: GABA(A) receptor-associated protein [K08341]
  gabarapl2 (115109316): gamma-aminobutyric acid receptor-associated protein-like 2 [K08341]
  115133616: GABA(A) receptor-associated protein [K08341]
  115135424: GABA(A) receptor-associated protein [K08341]
  115138144: GABA(A) receptor-associated protein [K08341]
  115140802: GABA(A) receptor-associated protein [K08341]
  lonp1 (115108695): lon protease homolog, mitochondrial [K08675; EC 3.4.21.53]
  hspa5 (115119775): endoplasmic reticulum chaperone BiP [K09490; EC 5.6.1.10]
  115122895: endoplasmic reticulum chaperone BiP-like [K09490; EC 5.6.1.10]
  telo2 (115143971): telomere length regulation protein [K11137]
  KEG43_t06 (64987380): tRNA Met [K14230]
  115112875: eukaryotic translation initiation factor 2-alpha kinase 1-like isoform X1 [K16194; EC 2.7.11.1]
  115144488: LOW QUALITY PROTEIN: eukaryotic translation initiation factor 2-alpha kinase 1-like [K16194; EC 2.7.11.1]
  eif2ak2 (115119677): uncharacterized protein LOC115119677 [K16195; EC 2.7.11.1]
  eif2ak4 (115145374): eIF-2-alpha kinase GCN2-like [K16196; EC 2.7.11.1]
  115144718: protein phosphatase 1 regulatory subunit 15A-like [K17558]
  115141566: tribbles homolog 2-like [K19518]
  115143023: tribbles homolog 2-like [K19518]
  115137548: DEP domain-containing mTOR-interacting protein [K20402]
  tti1 (115102295): TELO2-interacting protein 1 [K20403]
  fgf21 (115106193): fibroblast growth factor 21 [K22429]
  115141787: coiled-coil-helix-coiled-coil-helix domain-containing protein 2 [K22758]
  chchd10 (115128849): coiled-coil-helix-coiled-coil-helix domain-containing protein 10 [K22759]
  oma1 (115145086): metalloendopeptidase OMA1, mitochondrial [K23010; EC 3.4.24.-]

This pathway is Integrated stress response (ISR) signaling pathway - Oncorhynchus nerka (sockeye salmon).
KEGG pathway one04156
Class: Cellular Processes > Cell growth and death
